Entner-Doudoroff pathway in Antarcticimicrobium luteum

Class: Carbohydrate metabolism. Proteins placed by automatic annotation (unreviewed entries).

Member: phosphogluconate dehydratase (EC 4.2.1.12). Genes: edd (E1832_08510, A0A4R5VBS7)
  6-phospho-D-gluconate = 2-dehydro-3-deoxy-6-phospho-D-gluconate + H2O [RHEA:17277]
